# Secondary metabolism > phenolics > coumarin biosynthesis

Organism: Eucalyptus grandis
Source: MapMan bin assignment (PLAZA 5.0)

Secondary metabolism > phenolics > coumarin biosynthesis > coumarin synthase (COSY) (2):
- Eucgr.D00546
- LOC104440940 (spermidine sinapoyl-CoA acyltransferase)

Identifier: 9.2.3
Parent bin: Secondary metabolism > phenolics
Child terms with annotated genes: Secondary metabolism > phenolics > coumarin biosynthesis > coumarin synthase (COSY) (2)
